Organism: Homo sapiens
Evidence: text mining, prediction, high-throughput screens or automatic expansion of pathway diagrams; not curated as such by hand

Text-mined or predicted regulation:
- E2F4 (Transcription factor E2F4) regulates transcription of [this gene product] [HTRIdb, PAZAR, DoRothEA confidence D; PMID 17531812]
- Transcription factors without a cited paper, each regulates transcription of [this gene product]: CEBPA, CTCF, ESR1, ETS1, FOS, GATA2 [PAZAR, DoRothEA confidence D]; FOXM1 [ARACNe-GTEx, ReMap, DoRothEA confidence C]; NFYA, NFYB, SMAD5 [ReMap, DoRothEA confidence D]

Target: HJURP
Identifier: Q8NCD3
Protein name: Holliday junction recognition protein